Pathway: Caffeine metabolism - Ascidia mentula (solitary sea squirt)
KEGG pathway amen00232
Organism: Ascidia mentula (solitary sea squirt)
Derived from the reference map by orthology, which does not show that the pathway is active here.
Only part of this genome's gene assignments is listed here.
Class: Metabolism > Biosynthesis of other secondary metabolites

## Reactions
* 1-Methylxanthine => 1-Methyluric acid. 1-Methylxanthine + H2O + Oxygen <=> 1-Methyluric acid + Hydrogen peroxide (R07942, EC 1.17.3.2). Catalysed by xanthine dehydrogenase/oxidase: LOC145895044 (145895044), LOC145895340 (145895340), LOC145895378 (145895378), LOC145895718 (145895718), LOC145895740 (145895740), LOC145901717 (145901717), LOC145901735 (145901735).
* 1,7-Dimethylxanthine => 1,7-Dimethyluric acid. 1,7-Dimethylxanthine + Oxygen + H2O <=> 1,7-Dimethyluric acid + Hydrogen peroxide (R07977, EC 1.17.3.2). Catalysed by xanthine dehydrogenase/oxidase: LOC145895044, LOC145895340, LOC145895378, LOC145895718, LOC145895740, LOC145901717, LOC145901735.
* Theobromine => 3,7-Dimethyluric acid. Theobromine + H2O + Oxygen <=> 3,7-Dimethyluric acid + Hydrogen peroxide (R07978, EC 1.17.3.2). Catalysed by xanthine dehydrogenase/oxidase: LOC145895044, LOC145895340, LOC145895378, LOC145895718, LOC145895740, LOC145901717, LOC145901735.
* 7-Methylxanthine => 7-Methyluric acid. 7-Methylxanthine + Oxygen + H2O <=> 7-Methyluric acid + Hydrogen peroxide (R07979, EC 1.17.3.2). Catalysed by xanthine dehydrogenase/oxidase: LOC145895044, LOC145895340, LOC145895378, LOC145895718, LOC145895740, LOC145901717, LOC145901735.
